Pathway: Fructose and mannose metabolism - Brachybacterium ginsengisoli
KEGG pathway bgg00051
Organism: Brachybacterium ginsengisoli (Prokaryotes > Bacteria > Actinomycetota > Brachybacterium)
Derived from the reference map by orthology, which does not show that the pathway is active here.
Class: Metabolism > Carbohydrate metabolism

GDP-Man biosynthesis, Fru-6P => GDP-Man (module M01000, complete in this genome):
Step 1: D-Fructose 6-phosphate <=> D-Mannose 6-phosphate. D-Mannose 6-phosphate <=> D-Fructose 6-phosphate (R00772, EC 5.3.1.8). Catalysed by mannose-6-phosphate isomerase: manA (CFK41_15915).
Step 2: D-Mannose 6-phosphate <=> D-Mannose 1-phosphate (R01818, EC 5.4.2.8). Catalysed by phosphomannomutase: CFK41_06080, CFK41_06285.
Step 3: D-Mannose 1-phosphate => GDP-mannose. GTP + D-Mannose 1-phosphate <=> Diphosphate + GDP-mannose (R00885, EC 2.7.7.13). Catalysed by mannose-1-phosphate guanylyltransferase: CFK41_06010.

Further reactions:
- D-Fructose => D-Fructose 6-phosphate. ATP + D-Fructose <=> ADP + D-Fructose 6-phosphate (R00760, EC 2.7.1.4). Catalysed by fructokinase: CFK41_05005, CFK41_07705.
- D-Fructose 6-phosphate => D-Fructose 1,6-bisphosphate. ATP + D-Fructose 6-phosphate <=> ADP + D-Fructose 1,6-bisphosphate (R00756, EC 2.7.1.11). Catalysed by 6-phosphofructokinase 2: CFK41_05495.
- D-Fructose 6-phosphate <=> D-Fructose 1,6-bisphosphate. Diphosphate + D-Fructose 6-phosphate <=> Orthophosphate + D-Fructose 1,6-bisphosphate (R00764, EC 2.7.1.90). Catalysed by diphosphate-dependent phosphofructokinase: CFK41_06870.
- D-Fructose 1,6-bisphosphate <=> D-Glyceraldehyde 3-phosphate. D-Fructose 1,6-bisphosphate <=> Glycerone phosphate + D-Glyceraldehyde 3-phosphate (R01068, EC 4.1.2.13). Catalysed by fructose-bisphosphate aldolase, class II: CFK41_03540.
- D-Glyceraldehyde 3-phosphate <=> Glycerone phosphate (R01015, EC 5.3.1.1). Catalysed by triosephosphate isomerase (TIM): CFK41_09215.
- D-Fructose 1-phosphate <=> Glycerone phosphate + D-Glyceraldehyde (R02568, EC 4.1.2.13). Catalysed by fructose-bisphosphate aldolase, class II: CFK41_03540.
- D-Fructose => D-Fructose 1-phosphate. Protein N(pi)-phospho-L-histidine + D-Fructose <=> Protein histidine + D-Fructose 1-phosphate (R03232, EC 2.7.1.202). Catalysed by fructose PTS system EIIBC or EIIC component: CFK41_05490.
- Fructan => D-Fructose. Fructan(n+1) + H2O <=> D-Fructose + Fructan(n) (R00879, EC 3.2.1.80). Catalysed by fructan beta-fructosidase: CFK41_07710.
- L-Rhamnose <=> L-Rhamnulose (R02437, EC 5.3.1.14). Catalysed by L-rhamnose isomerase / sugar isomerase: rhaI (CFK41_01390).
- L-Rhamnulose => L-Rhamnulose 1-phosphate. ATP + L-Rhamnulose <=> ADP + L-Rhamnulose 1-phosphate (R03014, EC 2.7.1.5). Catalysed by rhamnulokinase: CFK41_01380.
- L-Rhamnonate => 2-Dehydro-3-deoxy-L-rhamnonate. L-Rhamnonate <=> 2-Dehydro-3-deoxy-L-rhamnonate + H2O (R03774, EC 4.2.1.90). Catalysed by L-rhamnonate dehydratase: CFK41_17060.
- alpha-D-Glucose <=> D-Fructose (R00878, EC 5.3.1.5). Catalysed by xylose isomerase: CFK41_16375.
- D-Sorbitol => Sorbitol 6-phosphate. Protein N(pi)-phospho-L-histidine + D-Sorbitol <=> Protein histidine + Sorbitol 6-phosphate (R05820, EC 2.7.1.198). Catalysed by glucitol/sorbitol PTS system EIIA component: CFK41_15290; glucitol/sorbitol PTS system EIIB component: CFK41_15295; glucitol/sorbitol PTS system EIIC component: CFK41_15300.
- D-Sorbitol => alpha-D-Glucose. D-Sorbitol + Oxygen <=> alpha-D-Glucose + Hydrogen peroxide (R11620, EC 1.1.3.41). Catalysed by alditol oxidase: CFK41_01560.
- D-Allose 6-phosphate <=> D-Allulose 6-phosphate (R09030, EC 5.3.1.6). Catalysed by ribose 5-phosphate isomerase B: CFK41_11080, CFK41_17155.
- L-Fucose => L-Fucono-1,5-lactone. L-Fucose + NAD+ <=> L-Fucono-1,5-lactone + NADH + H+ (R08926, EC 1.1.1.122). Catalysed by D-threo-aldose 1-dehydrogenase: CFK41_17000.
- L-Fucono-1,5-lactone => L-Fuconate. L-Fucono-1,5-lactone + H2O <=> L-Fuconate (R10689, EC 3.1.1.120). Catalysed by L-fucono-1,5-lactonase: CFK41_16995.
- L-Fuconate => 2-Dehydro-3-deoxy-L-fuconate. L-Fuconate <=> 2-Dehydro-3-deoxy-L-fuconate + H2O (R03688, EC 4.2.1.68). Catalysed by L-fuconate dehydratase: CFK41_17010.
- D-Mannitol 1-phosphate <=> D-Fructose 6-phosphate. D-Mannitol 1-phosphate + NAD+ <=> D-Fructose 6-phosphate + NADH + H+ (R00758, EC 1.1.1.17). Catalysed by mannitol-1-phosphate 5-dehydrogenase: CFK41_13430.
- D-Mannitol 1-phosphate <=> Mannitol. D-Mannitol 1-phosphate + H2O <=> Mannitol + Orthophosphate (R02167, EC 3.1.3.22). Catalysed by mannitol-1-/sugar-/sorbitol-6-phosphatase: CFK41_11680.
- Mannitol => D-Mannitol 1-phosphate. Protein N(pi)-phospho-L-histidine + Mannitol <=> Protein histidine + D-Mannitol 1-phosphate (R02704, EC 2.7.1.197). Catalysed by mannitol PTS system EIICBA or EIICB component: CFK41_13425.

Modules complete in this genome:
- GDP-Man biosynthesis, Fru-6P => GDP-Man (M01000)
